Dimethylallyl diphosphate biosynthesis in Rhodoplanes elegans

Class: Isoprenoid biosynthesis. Proteins placed by automatic annotation (unreviewed entries).

Sub-pathway: dimethylallyl diphosphate from (2E)-4-hydroxy-3-methylbutenyl diphosphate
Step 1 of 1: 4-hydroxy-3-methylbut-2-enyl diphosphate reductase (EC 1.17.7.4). Genes: ispH (CH338_25510, A0A327K038)
  isopentenyl diphosphate + 2 oxidized [2Fe-2S]-[ferredoxin] + H2O = (2E)-4-hydroxy-3-methylbut-2-enyl diphosphate + 2 reduced [2Fe-2S]-[ferredoxin] + 2 H(+) [RHEA:24488]
  dimethylallyl diphosphate + 2 oxidized [2Fe-2S]-[ferredoxin] + H2O = (2E)-4-hydroxy-3-methylbut-2-enyl diphosphate + 2 reduced [2Fe-2S]-[ferredoxin] + 2 H(+) [RHEA:24825]

Sub-pathway: dimethylallyl diphosphate from isopentenyl diphosphate
Step 1 of 1: isopentenyl-diphosphate Delta-isomerase (EC 5.3.3.2). Genes: idi (CH338_14125, A0A327KH60)
  isopentenyl diphosphate = dimethylallyl diphosphate [RHEA:23284]
